One subsystem of Path2Models BMID000000142276, a genome-scale metabolic model of Dictyostelium purpureum: 1 reaction and 1 gene.
The model assigns no subsystems; reactions are grouped by the KEGG pathway of their KEGG reaction, so a group may be only a fragment of its pathway. Arrows are two-way because the pipeline did not curate directions.

- 4 H(+) + acetate + 7-methyl-3-oxooct-6-enoyl-CoA OK <-> 4 H(+) + 3-hydroxy-3-(4-methylpent-3-en-1-yl)glutaryl-CoA(5-) in the intracellular. 3-hydroxy-3-(4-methylpent-3-en-1-yl)glutaryl-CoA acetate-lyase (7-methyl-3-oxooct-6-enoyl-CoA-forming) (EC 4.1.3.26, 4.1.3.4), encoded by DICPUDRAFT_55863.

Subsystem: Geraniol degradation